One subsystem of AGORA2 Brachyspira aalborgi PC390II, a genome-scale metabolic model of Brachyspira aalborgi PC390II, version 2.01: 9 reactions and 7 genes.

- Acetyl-CoA + Butanoyl-CoA <=> 3-Oxohexanoyl-CoA + CoA in the cytosol. acetyl-CoA C-acyltransferase (butanoyl-CoA) (r) (EC 2.3.1.16), encoded by Brachyspira_aalborgi_PC390II__.RAST.CDS.1636 or Brachyspira_aalborgi_PC390II__.RAST.CDS.1636.
- Acetyl-CoA + Hexanoyl-CoA (n-C6:0CoA) <=> 3-Oxooctanoyl-CoA + CoA in the cytosol. acetyl-CoA C-acyltransferase (hexanoyl-CoA) (r) (EC 2.3.1.16), encoded by Brachyspira_aalborgi_PC390II__.RAST.CDS.1636.
- Acetyl-CoA + Octanoyl-CoA (n-C8:0CoA) <=> 3-Oxodecanoyl-CoA + CoA in the cytosol. acetyl-CoA C-acyltransferase (octanoyl-CoA) (r) (EC 2.3.1.16), encoded by Brachyspira_aalborgi_PC390II__.RAST.CDS.1636.
- Acetyl-CoA + Decanoyl-CoA (n-C10:0CoA) <=> 3-Oxododecanoyl-CoA + CoA in the cytosol. acetyl-CoA C-acyltransferase (decanoyl-CoA) (r) (EC 2.3.1.16), encoded by Brachyspira_aalborgi_PC390II__.RAST.CDS.1636.
- Acetyl-CoA + Dodecanoyl-CoA (n-C12:0CoA) <=> 3-Oxotetradecanoyl-CoA + CoA in the cytosol. acetyl-CoA C-acyltransferase (dodecanoyl-CoA) (r) (EC 2.3.1.16), encoded by Brachyspira_aalborgi_PC390II__.RAST.CDS.1636.
- Acetyl-CoA + Tetradecanoyl-CoA (n-C14:0CoA) <=> 3-oxopalmitoyl-CoA(4-) + CoA in the cytosol. acetyl-CoA C-acyltransferase (tetradecanoyl-CoA) (r) (EC 2.3.1.16), encoded by Brachyspira_aalborgi_PC390II__.RAST.CDS.1636.
- Acetyl-CoA + ATP + Bicarbonate => ADP + H+ + Malonyl-CoA + phosphate in the cytosol. Acetyl Coenzyme A Carboxylase (EC 6.4.1.2), encoded by Brachyspira_aalborgi_PC390II__.RAST.CDS.1432.
- acyl carrier protein + Malonyl-CoA <=> CoA + Malonyl-[acyl-carrier protein] in the cytosol. Malonyl Coenzyme A-Acp Transacylase (EC 2.3.1.85), encoded by Brachyspira_aalborgi_PC390II__.RAST.CDS.765.
- acyl carrier protein + Acetyl-CoA <=> Acetyl-ACP + CoA in the cytosol. Acetyl Coenzyme A Acp Transacylase (EC 2.3.1.38), encoded by Brachyspira_aalborgi_PC390II__.RAST.CDS.1705 and (Brachyspira_aalborgi_PC390II__.RAST.CDS.1627 or Brachyspira_aalborgi_PC390II__.RAST.CDS.1196 or Brachyspira_aalborgi_PC390II__.RAST.CDS.1296).

Subsystem: Fatty acid oxidation